Methylglyoxal degradation in Devosia equisanguinis

Class: Secondary metabolite metabolism. Proteins placed by automatic annotation (unreviewed entries).

Sub-pathway: (R)-lactate from methylglyoxal
Step 2 of 2: hydroxyacylglutathione hydrolase (EC 3.1.2.6). Genes: gloB_1 (DEVEQU_00890, A0A447I8B5)
  an S-(2-hydroxyacyl)glutathione + H2O = a 2-hydroxy carboxylate + glutathione + H(+) [RHEA:21864]
